AGORA2 Escherichia coli ERR2221113: Fatty acid synthesis
Organism: Escherichia coli ERR2221113
127 reactions and 8 genes.

reaction | equation | compartment | EC | gene rule | PMID
EAR10M11x: 10-methyl-trans-undec-2-enoyl-ACPNAD+ oxidoreductase (A-specific) | 10-methyl-trans-undec-2-enoyl-ACP + H+ + NADH → 10-methyl-undecanoyl-ACP + NAD+ | cytosol | 1.3.1.9 | ERR2221113.contigs.RAST.CDS.2466 | -
3OAS10M11: 10-methyl-undecanoyl-ACPmalonyl-[acyl-carrier-protein] C-acyltransferase (decarboxylating) | 10-methyl-undecanoyl-ACP + H+ + Malonyl-[acyl-carrier protein] → 12-methyl-3-oxo-tridecanoyl-ACP + acyl carrier protein + CO2 | cytosol | 2.3.1.41 | ERR2221113.contigs.RAST.CDS.2902 and ERR2221113.contigs.RAST.CDS.2906 | -
3OAR12M13: 12-methyl-3-oxo-tridecanoyl-ACPNADP+ oxidoreductase | 12-methyl-3-oxo-tridecanoyl-ACP + H+ + NADPH ⇌ 12-methyl-3-hydroxy-tridecanoyl-ACP + NADP+ | cytosol | 1.1.1.100 | ERR2221113.contigs.RAST.CDS.2904 | -
FAS140ACPrev: Fatty-acyl-ACP synthase (n-C14:0ACP), reversed | acyl carrier protein + CO2 + H2O + Myristoyl-ACP (n-C14:0ACP) + 2 NADP+ → Dodecanoyl-ACP (n-C12:0ACP) + 3 H+ + Malonyl-[acyl-carrier protein] + 2 NADPH | cytosol | - | - | -
3OAS140: 3-oxoacyl-[acyl-carrier-protein] synthase (n-C14:0) | Dodecanoyl-ACP (n-C12:0ACP) + H+ + Malonyl-[acyl-carrier protein] → 3-Oxotetradecanoyl-[acyl-carrier protein] + acyl carrier protein + CO2 | cytosol | 2.3.1.41 | (ERR2221113.contigs.RAST.CDS.2902 and ERR2221113.contigs.RAST.CDS.2906) or ERR2221113.contigs.RAST.CDS.4156 | -
3OAR140: 3-oxoacyl-[acyl-carrier-protein] reductase (n-C14:0) | 3-Oxotetradecanoyl-[acyl-carrier protein] + H+ + NADPH ⇌ (R)-3-Hydroxytetradecanoyl-[acyl-carrier protein] + NADP+ | cytosol | 1.1.1.100 | ERR2221113.contigs.RAST.CDS.2904 | -
3HAD140: 3-hydroxyacyl-[acyl-carrier-protein] dehydratase (n-C14:0) | (R)-3-Hydroxytetradecanoyl-[acyl-carrier protein] → H2O + trans-Tetradec-2-enoyl-[acyl-carrier protein] | cytosol | 4.2.1.59 | - | -
EAR140x: enoyl-[acyl-carrier-protein] reductase (NADH) (n-C14:0) | H+ + NADH + trans-Tetradec-2-enoyl-[acyl-carrier protein] → Myristoyl-ACP (n-C14:0ACP) + NAD+ | cytosol | 1.3.1.9 | ERR2221113.contigs.RAST.CDS.2466 | -
3OAS160: 3-oxoacyl-[acyl-carrier-protein] synthase (n-C16:0) | H+ + Malonyl-[acyl-carrier protein] + Myristoyl-ACP (n-C14:0ACP) → 3-Oxohexadecanoyl-[acyl-carrier protein] + acyl carrier protein + CO2 | cytosol | 2.3.1.41 | (ERR2221113.contigs.RAST.CDS.2902 and ERR2221113.contigs.RAST.CDS.2906) or ERR2221113.contigs.RAST.CDS.4156 | -
3OAR160: 3-oxoacyl-[acyl-carrier-protein] reductase (n-C16:0) | 3-Oxohexadecanoyl-[acyl-carrier protein] + H+ + NADPH ⇌ R-3-hydroxypalmitoyl-[acyl-carrier protein] + NADP+ | cytosol | 1.1.1.100 | ERR2221113.contigs.RAST.CDS.2904 | -
3HAD160: 3-hydroxyacyl-[acyl-carrier-protein] dehydratase (n-C16:0) | R-3-hydroxypalmitoyl-[acyl-carrier protein] → H2O + trans-Hexadec-2-enoyl-[acyl-carrier protein] | cytosol | 4.2.1.59 | - | -
EAR160x: enoyl-[acyl-carrier-protein] reductase (NADH) (n-C16:0) | H+ + NADH + trans-Hexadec-2-enoyl-[acyl-carrier protein] → NAD+ + Palmitoyl-ACP (n-C16:0ACP) | cytosol | 1.3.1.9 | ERR2221113.contigs.RAST.CDS.2466 | -
3OAS180: 3-oxoacyl-[acyl-carrier-protein] synthase (n-C18:0) | H+ + Malonyl-[acyl-carrier protein] + Palmitoyl-ACP (n-C16:0ACP) → 3-Oxooctadecanoyl-[acyl-carrier protein] + acyl carrier protein + CO2 | cytosol | 2.3.1.41 | ERR2221113.contigs.RAST.CDS.2906 and ERR2221113.contigs.RAST.CDS.2902 | -
3OAR180: 3-oxoacyl-[acyl-carrier-protein] reductase (n-C18:0) | 3-Oxooctadecanoyl-[acyl-carrier protein] + H+ + NADPH ⇌ (R)-3-Hydroxyoctadecanoyl-[acyl-carrier protein] + NADP+ | cytosol | 1.1.1.100 | ERR2221113.contigs.RAST.CDS.2904 | -
3HAD180: 3-hydroxyacyl-[acyl-carrier-protein] dehydratase (n-C18:0) | (R)-3-Hydroxyoctadecanoyl-[acyl-carrier protein] → H2O + trans-octadec-2-enoyl-[acyl-carrier protein] | cytosol | 4.2.1.59 | - | -
EAR180x: enoyl-[acyl-carrier-protein] reductase (NADH) (n-C18:0) | H+ + NADH + trans-octadec-2-enoyl-[acyl-carrier protein] → NAD+ + Octadecanoyl-ACP (n-C18:0ACP) | cytosol | 1.3.1.9 | ERR2221113.contigs.RAST.CDS.2466 | -
3OAS100: 3-oxoacyl-[acyl-carrier-protein] synthase (n-C10:0) | H+ + Malonyl-[acyl-carrier protein] + Octanoyl-ACP (n-C8:0ACP) → 3-Oxodecanoyl-[acyl-carrier protein] + acyl carrier protein + CO2 | cytosol | 2.3.1.41 | (ERR2221113.contigs.RAST.CDS.2902 and ERR2221113.contigs.RAST.CDS.2906) or ERR2221113.contigs.RAST.CDS.4156 | -
3OAR100: 3-oxoacyl-[acyl-carrier-protein] reductase (n-C10:0) | 3-Oxodecanoyl-[acyl-carrier protein] + H+ + NADPH ⇌ (R)-3-Hydroxydecanoyl-[acyl-carrier protein] + NADP+ | cytosol | 1.1.1.100 | ERR2221113.contigs.RAST.CDS.2904 | -
3HAD100: 3-hydroxyacyl-[acyl-carrier-protein] dehydratase (n-C10:0) | (R)-3-Hydroxydecanoyl-[acyl-carrier protein] → H2O + trans-Dec-2-enoyl-[acyl-carrier protein] | cytosol | 4.2.1.59 | - | -
EAR100x: enoyl-[acyl-carrier-protein] reductase (NADH) (n-C10:0) | H+ + NADH + trans-Dec-2-enoyl-[acyl-carrier protein] → Decanoyl-ACP (n-C10:0ACP) + NAD+ | cytosol | 1.3.1.9 | ERR2221113.contigs.RAST.CDS.2466 | -
3OAS120: 3-oxoacyl-[acyl-carrier-protein] synthase (n-C12:0) | Decanoyl-ACP (n-C10:0ACP) + H+ + Malonyl-[acyl-carrier protein] → 3-Oxododecanoyl-[acyl-carrier protein] + acyl carrier protein + CO2 | cytosol | 2.3.1.41 | (ERR2221113.contigs.RAST.CDS.2906 and ERR2221113.contigs.RAST.CDS.2902) or ERR2221113.contigs.RAST.CDS.4156 | -
3OAR120: 3-oxoacyl-[acyl-carrier-protein] reductase (n-C12:0) | 3-Oxododecanoyl-[acyl-carrier protein] + H+ + NADPH ⇌ (R)-3-Hydroxydodecanoyl-[acyl-carrier protein] + NADP+ | cytosol | 1.1.1.100 | ERR2221113.contigs.RAST.CDS.2904 | -
3HAD120: 3-hydroxyacyl-[acyl-carrier-protein] dehydratase (n-C12:0) | (R)-3-Hydroxydodecanoyl-[acyl-carrier protein] → H2O + trans-Dodec-2-enoyl-[acyl-carrier protein] | cytosol | 4.2.1.59 | - | -
EAR120x: enoyl-[acyl-carrier-protein] reductase (NADH) (n-C12:0) | H+ + NADH + trans-Dodec-2-enoyl-[acyl-carrier protein] → Dodecanoyl-ACP (n-C12:0ACP) + NAD+ | cytosol | 1.3.1.9 | ERR2221113.contigs.RAST.CDS.2466 | -
3OAS10M12: 10-methyl-dodecanoyl-ACPmalonyl-[acyl-carrier-protein] C-acyltransferase (decarboxylating) | 10-methyl-dodecanoyl-ACP + H+ + Malonyl-[acyl-carrier protein] → 12-methyl-3-oxo-tetra-decanoyl-ACP + acyl carrier protein + CO2 | cytosol | 2.3.1.41 | ERR2221113.contigs.RAST.CDS.2906 and ERR2221113.contigs.RAST.CDS.2902 | -
3OAR12M14: 12-methyl-3-oxo-tetra-decanoyl-ACPNADP+ oxidoreductase | 12-methyl-3-oxo-tetra-decanoyl-ACP + H+ + NADPH ⇌ 12-methyl-3-hydroxy-tetra-decanoyl-ACP + NADP+ | cytosol | 1.1.1.100 | ERR2221113.contigs.RAST.CDS.2904 | -
3HAD12M14: 12-methyl-3-hydroxy-tetra-decanoyl-ACP hydro-lyase | 12-methyl-3-hydroxy-tetra-decanoyl-ACP → 12-methyl-trans-tetra-dec-2-enoyl-ACP + H2O | cytosol | 4.2.1.59 | - | -
EAR12M14x: 12-methyl-trans-tetra-dec-2-enoyl-ACPNAD+ oxidoreductase (A-specific) | 12-methyl-trans-tetra-dec-2-enoyl-ACP + H+ + NADH → 12-methyl-tetra-decanoyl-ACP + NAD+ | cytosol | 1.3.1.9 | ERR2221113.contigs.RAST.CDS.2466 | -
3OAS12M14: 12-methyl-tetra-decanoyl-ACPmalonyl-[acyl-carrier-protein] C-acyltransferase (decarboxylating) | 12-methyl-tetra-decanoyl-ACP + H+ + Malonyl-[acyl-carrier protein] → 14-methyl-3-oxo-hexa-decanoyl-ACP + acyl carrier protein + CO2 | cytosol | 2.3.1.41 | ERR2221113.contigs.RAST.CDS.2902 and ERR2221113.contigs.RAST.CDS.2906 | -
3OAR14M16: 14-methyl-3-oxo-hexa-decanoyl-ACPNADP+ oxidoreductase | 14-methyl-3-oxo-hexa-decanoyl-ACP + H+ + NADPH ⇌ 14-methyl-3-hydroxy-hexa-decanoyl-ACP + NADP+ | cytosol | 1.1.1.100 | ERR2221113.contigs.RAST.CDS.2904 | -
3HAD14M16: 14-methyl-3-hydroxy-hexa-decanoyl-ACP hydro-lyase | 14-methyl-3-hydroxy-hexa-decanoyl-ACP → 14-methyl-trans-hexa-dec-2-enoyl-ACP + H2O | cytosol | 4.2.1.59 | - | -
EAR14M16x: 14-methyl-trans-hexa-dec-2-enoyl-ACPNAD+ oxidoreductase (A-specific) | 14-methyl-trans-hexa-dec-2-enoyl-ACP + H+ + NADH → 14-methyl-hexa-decanoyl-ACP + NAD+ | cytosol | 1.3.1.9 | ERR2221113.contigs.RAST.CDS.2466 | -
3OAS11M12: 11-methyl-dodecanoyl-ACPmalonyl-[acyl-carrier-protein] C-acyltransferase (decarboxylating) | 11-methyl-dodecanoyl-ACP + H+ + Malonyl-[acyl-carrier protein] → 13-methyl-3-oxo-tetra-decanoyl-ACP + acyl carrier protein + CO2 | cytosol | 2.3.1.41 | ERR2221113.contigs.RAST.CDS.2902 and ERR2221113.contigs.RAST.CDS.2906 | -
3OAR13M14: 13-methyl-3-oxo-tetra-decanoyl-ACPNADP+ oxidoreductase | 13-methyl-3-oxo-tetra-decanoyl-ACP + H+ + NADPH ⇌ 13-methyl-3-hydroxy-tetra-decanoyl-ACP + NADP+ | cytosol | 1.1.1.100 | ERR2221113.contigs.RAST.CDS.2904 | -
3HAD13M14: 13-methyl-3-hydroxy-tetra-decanoyl-ACP hydro-lyase | 13-methyl-3-hydroxy-tetra-decanoyl-ACP → 13-methyl-trans-tetra-dec-2-enoyl-ACP + H2O | cytosol | 4.2.1.59 | - | -
EAR13M14x: 13-methyl-trans-tetra-dec-2-enoyl-ACPNAD+ oxidoreductase (A-specific) | 13-methyl-trans-tetra-dec-2-enoyl-ACP + H+ + NADH → 13-methyl-tetra-decanoyl-ACP + NAD+ | cytosol | 1.3.1.9 | ERR2221113.contigs.RAST.CDS.2466 | -
3OAS13M14: 13-methyl-tetra-decanoyl-ACPmalonyl-[acyl-carrier-protein] C-acyltransferase (decarboxylating) | 13-methyl-tetra-decanoyl-ACP + H+ + Malonyl-[acyl-carrier protein] → 15-methyl-3-oxo-hexa-decanoyl-ACP + acyl carrier protein + CO2 | cytosol | 2.3.1.41 | ERR2221113.contigs.RAST.CDS.2902 and ERR2221113.contigs.RAST.CDS.2906 | -
3OAR15M16: 15-methyl-3-oxo-hexa-decanoyl-ACPNADP+ oxidoreductase | 15-methyl-3-oxo-hexa-decanoyl-ACP + H+ + NADPH ⇌ 15-methyl-3-hydroxy-hexa-decanoyl-ACP + NADP+ | cytosol | 1.1.1.100 | ERR2221113.contigs.RAST.CDS.2904 | -
3HAD15M16: 15-methyl-3-hydroxy-hexa-decanoyl-ACP hydro-lyase | 15-methyl-3-hydroxy-hexa-decanoyl-ACP → 15-methyl-trans-hexa-dec-2-enoyl-ACP + H2O | cytosol | 4.2.1.59 | - | -
EAR15M16x: 15-methyl-trans-hexa-dec-2-enoyl-ACPNAD+ oxidoreductase (A-specific) | 15-methyl-trans-hexa-dec-2-enoyl-ACP + H+ + NADH → 15-methyl-hexa-decanoyl-ACP + NAD+ | cytosol | 1.3.1.9 | ERR2221113.contigs.RAST.CDS.2466 | -
3OAS12M13: 12-methyl-tridecanoyl-ACPmalonyl-[acyl-carrier-protein] C-acyltransferase (decarboxylating) | 12-methyl-tridecanoyl-ACP + H+ + Malonyl-[acyl-carrier protein] → 14-methyl-3-oxo-pentadecanoyl-ACP + acyl carrier protein + CO2 | cytosol | 2.3.1.41 | ERR2221113.contigs.RAST.CDS.2906 and ERR2221113.contigs.RAST.CDS.2902 | -
3OAR14M15: 14-methyl-3-oxo-pentadecanoyl-ACPNADP+ oxidoreductase | 14-methyl-3-oxo-pentadecanoyl-ACP + H+ + NADPH ⇌ 14-methyl-3-hydroxy-pentadecanoyl-ACP + NADP+ | cytosol | 1.1.1.100 | ERR2221113.contigs.RAST.CDS.2904 | -
3OAS2M3: 2-methylpropionyl-ACPmalonyl-[acyl-carrier-protein] C-acyltransferase (decarboxylating) | 2-methylpropionyl-ACP,isobutyryl-ACP + H+ + Malonyl-[acyl-carrier protein] → 4-methyl-3-oxo-pentanoyl-ACP + acyl carrier protein + CO2 | cytosol | 2.3.1.41 | ERR2221113.contigs.RAST.CDS.2906 and ERR2221113.contigs.RAST.CDS.2902 | -
3OAR4M5: 4-methyl-3-oxo-pentanoyl-ACPNADP+ oxidoreductase | 4-methyl-3-oxo-pentanoyl-ACP + H+ + NADPH ⇌ 4-methyl-3-hydroxy-pentanoyl-ACP + NADP+ | cytosol | 1.1.1.100 | ERR2221113.contigs.RAST.CDS.2904 | -
3OAS3M4: 3-methylbutanoyl-ACPmalonyl-[acyl-carrier-protein] C-acyltransferase (decarboxylating) | 3-methylbutanoyl-ACP,isovaleryl-ACP + H+ + Malonyl-[acyl-carrier protein] → 5-methyl-3-oxo-hexanoyl-ACP + acyl carrier protein + CO2 | cytosol | 2.3.1.41 | ERR2221113.contigs.RAST.CDS.2902 and ERR2221113.contigs.RAST.CDS.2906 | -
3OAR5M6: 5-methyl-3-oxo-hexanoyl-ACPNADP+ oxidoreductase | 5-methyl-3-oxo-hexanoyl-ACP + H+ + NADPH ⇌ 5-methyl-3-hydroxy-hexanoyl-ACP + NADP+ | cytosol | 1.1.1.100 | ERR2221113.contigs.RAST.CDS.2904 | -
3HAD5M6: 5-methyl-3-hydroxy-hexanoyl-ACP hydro-lyase | 5-methyl-3-hydroxy-hexanoyl-ACP → 5-methyl-trans-hex-2-enoyl-ACP + H2O | cytosol | 4.2.1.59 | - | -
EAR5M6x: 5-methyl-trans-hex-2-enoyl-ACPNAD+ oxidoreductase (A-specific) | 5-methyl-trans-hex-2-enoyl-ACP + H+ + NADH → 5-methyl-hexanoyl-ACP + NAD+ | cytosol | 1.3.1.9 | ERR2221113.contigs.RAST.CDS.2466 | -
3OAS5M6: 5-methyl-hexanoyl-ACPmalonyl-[acyl-carrier-protein] C-acyltransferase (decarboxylating) | 5-methyl-hexanoyl-ACP + H+ + Malonyl-[acyl-carrier protein] → 7-methyl-3-oxo-octanoyl-ACP + acyl carrier protein + CO2 | cytosol | 2.3.1.41 | ERR2221113.contigs.RAST.CDS.2906 and ERR2221113.contigs.RAST.CDS.2902 | -
3OAR7M8: 7-methyl-3-oxo-octanoyl-ACPNADP+ oxidoreductase | 7-methyl-3-oxo-octanoyl-ACP + H+ + NADPH ⇌ 7-methyl-3-hydroxy-octanoyl-ACP + NADP+ | cytosol | 1.1.1.100 | ERR2221113.contigs.RAST.CDS.2904 | -
3HAD7M8: 7-methyl-3-hydroxy-octanoyl-ACP hydro-lyase | 7-methyl-3-hydroxy-octanoyl-ACP → 7-methyl-trans-oct-2-enoyl-ACP + H2O | cytosol | 4.2.1.59 | - | -
EAR7M8x: 7-methyl-trans-oct-2-enoyl-ACPNAD+ oxidoreductase (A-specific) | 7-methyl-trans-oct-2-enoyl-ACP + H+ + NADH → 7-methyl-octanoyl-ACP + NAD+ | cytosol | 1.3.1.9 | ERR2221113.contigs.RAST.CDS.2466 | -
3OAS7M8: 7-methyl-octanoyl-ACPmalonyl-[acyl-carrier-protein] C-acyltransferase (decarboxylating) | 7-methyl-octanoyl-ACP + H+ + Malonyl-[acyl-carrier protein] → 9-methyl-3-oxo-decanoyl-ACP + acyl carrier protein + CO2 | cytosol | 2.3.1.41 | ERR2221113.contigs.RAST.CDS.2902 and ERR2221113.contigs.RAST.CDS.2906 | -
3OAR9M10: 9-methyl-3-oxo-decanoyl-ACPNADP+ oxidoreductase | 9-methyl-3-oxo-decanoyl-ACP + H+ + NADPH ⇌ 9-methyl-3-hydroxy-decanoyl-ACP + NADP+ | cytosol | 1.1.1.100 | ERR2221113.contigs.RAST.CDS.2904 | -
3HAD9M10: 9-methyl-3-hydroxy-decanoyl-ACP hydro-lyase | 9-methyl-3-hydroxy-decanoyl-ACP → 9-methyl-trans-dec-2-enoyl-ACP + H2O | cytosol | 4.2.1.59 | - | -
EAR9M10x: 9-methyl-trans-dec-2-enoyl-ACPNAD+ oxidoreductase (A-specific) | 9-methyl-trans-dec-2-enoyl-ACP + H+ + NADH → 9-methyl-decanoyl-ACP + NAD+ | cytosol | 1.3.1.9 | ERR2221113.contigs.RAST.CDS.2466 | -
3OAS9M10: 9-methyl-decanoyl-ACPmalonyl-[acyl-carrier-protein] C-acyltransferase (decarboxylating) | 9-methyl-decanoyl-ACP + H+ + Malonyl-[acyl-carrier protein] → 11-methyl-3-oxo-dodecanoyl-ACP + acyl carrier protein + CO2 | cytosol | 2.3.1.41 | ERR2221113.contigs.RAST.CDS.2902 and ERR2221113.contigs.RAST.CDS.2906 | -
3OAR11M12: 11-methyl-3-oxo-dodecanoyl-ACPNADP+ oxidoreductase | 11-methyl-3-oxo-dodecanoyl-ACP + H+ + NADPH ⇌ 11-methyl-3-hydroxy-dodecanoyl-ACP + NADP+ | cytosol | 1.1.1.100 | ERR2221113.contigs.RAST.CDS.2904 | -
3HAD11M12: 11-methyl-3-hydroxy-dodecanoyl-ACP hydro-lyase | 11-methyl-3-hydroxy-dodecanoyl-ACP → 11-methyl-trans-dodec-2-enoyl-ACP + H2O | cytosol | 4.2.1.59 | - | -
EAR11M12x: 11-methyl-trans-dodec-2-enoyl-ACPNAD+ oxidoreductase (A-specific) | 11-methyl-trans-dodec-2-enoyl-ACP + H+ + NADH → 11-methyl-dodecanoyl-ACP + NAD+ | cytosol | 1.3.1.9 | ERR2221113.contigs.RAST.CDS.2466 | -
3OAS4M3O6: 4-methyl-3-oxo-hexanoyl-ACPmalonyl-[acyl-carrier-protein] C-acyltransferase (decarboxylating) | 2-methylbutanoyl-ACP,2-methylbutyryl-ACP + H+ + Malonyl-[acyl-carrier protein] → 4-methyl-3-oxo-hexanoyl-ACP + acyl carrier protein + CO2 | cytosol | 2.3.1.41 | ERR2221113.contigs.RAST.CDS.2902 and ERR2221113.contigs.RAST.CDS.2906 | -
3OAR4M6: 4-methyl-3-oxo-hexanoyl-ACPNADP+ oxidoreductase | 4-methyl-3-oxo-hexanoyl-ACP + H+ + NADPH ⇌ 4-methyl-3-hydroxy-hexanoyl-ACP + NADP+ | cytosol | 1.1.1.100 | ERR2221113.contigs.RAST.CDS.2904 | -
3HAD4M6: 4-methyl-3-hydroxy-hexanoyl-ACP hydro-lyase | 4-methyl-3-hydroxy-hexanoyl-ACP → 4-methyl-trans-hex-2-enoyl-ACP + H2O | cytosol | 4.2.1.59 | - | -
EAR4M6x: 4-methyl-trans-hex-2-enoyl-ACPNAD+ oxidoreductase (A-specific) | 4-methyl-trans-hex-2-enoyl-ACP + H+ + NADH → 4-methyl-hexanoyl-ACP + NAD+ | cytosol | 1.3.1.9 | ERR2221113.contigs.RAST.CDS.2466 | -
3OAS4M6: 4-methyl-hexanoyl-ACPmalonyl-[acyl-carrier-protein] C-acyltransferase (decarboxylating) | 4-methyl-hexanoyl-ACP + H+ + Malonyl-[acyl-carrier protein] → 6-methyl-3-oxo-octanoyl-ACP + acyl carrier protein + CO2 | cytosol | 2.3.1.41 | ERR2221113.contigs.RAST.CDS.2906 and ERR2221113.contigs.RAST.CDS.2902 | -
3OAR6M8: 6-methyl-3-oxo-octanoyl-ACPNADP+ oxidoreductase | 6-methyl-3-oxo-octanoyl-ACP + H+ + NADPH ⇌ 6-methyl-3-hydroxy-octanoyl-ACP + NADP+ | cytosol | 1.1.1.100 | ERR2221113.contigs.RAST.CDS.2904 | -
3HAD6M8: 6-methyl-3-hydroxy-octanoyl-ACP hydro-lyase | 6-methyl-3-hydroxy-octanoyl-ACP → 6-methyl-trans-oct-2-enoyl-ACP + H2O | cytosol | 4.2.1.59 | - | -
EAR6M8x: 6-methyl-trans-oct-2-enoyl-ACPNAD+ oxidoreductase (A-specific) | 6-methyl-trans-oct-2-enoyl-ACP + H+ + NADH → 6-methyl-octanoyl-ACP + NAD+ | cytosol | 1.3.1.9 | ERR2221113.contigs.RAST.CDS.2466 | -
3OAS6M8: 6-methyl-octanoyl-ACPmalonyl-[acyl-carrier-protein] C-acyltransferase (decarboxylating) | 6-methyl-octanoyl-ACP + H+ + Malonyl-[acyl-carrier protein] → 8-methyl-3-oxo-decanoyl-ACP + acyl carrier protein + CO2 | cytosol | 2.3.1.41 | ERR2221113.contigs.RAST.CDS.2902 and ERR2221113.contigs.RAST.CDS.2906 | -
3OAR8M10: 8-methyl-3-oxo-decanoyl-ACPNADP+ oxidoreductase | 8-methyl-3-oxo-decanoyl-ACP + H+ + NADPH ⇌ 8-methyl-3-hydroxy-decanoyl-ACP + NADP+ | cytosol | 1.1.1.100 | ERR2221113.contigs.RAST.CDS.2904 | -
3HAD8M10: 8-methyl-3-hydroxy-decanoyl-ACP hydro-lyase | 8-methyl-3-hydroxy-decanoyl-ACP → 8-methyl-trans-dec-2-enoyl-ACP + H2O | cytosol | 4.2.1.59 | - | -
EAR8M10x: 8-methyl-trans-dec-2-enoyl-ACPNAD+ oxidoreductase (A-specific) | 8-methyl-trans-dec-2-enoyl-ACP + H+ + NADH → 8-methyl-decanoyl-ACP + NAD+ | cytosol | 1.3.1.9 | ERR2221113.contigs.RAST.CDS.2466 | -
3OAS8M10: 8-methyl-decanoyl-ACPmalonyl-[acyl-carrier-protein] C-acyltransferase (decarboxylating) | 8-methyl-decanoyl-ACP + H+ + Malonyl-[acyl-carrier protein] → 10-methyl-3-oxo-dodecanoyl-ACP + acyl carrier protein + CO2 | cytosol | 2.3.1.41 | ERR2221113.contigs.RAST.CDS.2902 and ERR2221113.contigs.RAST.CDS.2906 | -
3OAR10M12: 10-methyl-3-oxo-dodecanoyl-ACPNADP+ oxidoreductase | 10-methyl-3-oxo-dodecanoyl-ACP + H+ + NADPH ⇌ 10-methyl-3-hydroxy-dodecanoyl-ACP + NADP+ | cytosol | 1.1.1.100 | ERR2221113.contigs.RAST.CDS.2904 | -
3HAD10M12: 10-methyl-3-hydroxy-dodecanoyl-ACP hydro-lyase | 10-methyl-3-hydroxy-dodecanoyl-ACP → 10-methyl-trans-dodec-2-enoyl-ACP + H2O | cytosol | 4.2.1.59 | - | -
EAR10M12x: 10-methyl-trans-dodec-2-enoyl-ACPNAD+ oxidoreductase (A-specific) | 10-methyl-trans-dodec-2-enoyl-ACP + H+ + NADH → 10-methyl-dodecanoyl-ACP + NAD+ | cytosol | 1.3.1.9 | ERR2221113.contigs.RAST.CDS.2466 | -
3OAS4M5: 4-methyl-pentanoyl-ACPmalonyl-[acyl-carrier-protein] C-acyltransferase (decarboxylating) | 4-methyl-pentanoyl-ACP + H+ + Malonyl-[acyl-carrier protein] → 6-methyl-3-oxo-heptanoyl-ACP + acyl carrier protein + CO2 | cytosol | 2.3.1.41 | ERR2221113.contigs.RAST.CDS.2906 and ERR2221113.contigs.RAST.CDS.2902 | -
3OAR6M7: 6-methyl-3-oxo-heptanoyl-ACPNADP+ oxidoreductase | 6-methyl-3-oxo-heptanoyl-ACP + H+ + NADPH ⇌ 6-methyl-3-hydroxy-heptanoyl-ACP + NADP+ | cytosol | 1.1.1.100 | ERR2221113.contigs.RAST.CDS.2904 | -
3OAS60: 3-oxoacyl-[acyl-carrier-protein] synthase (n-C6:0) | Butyryl-ACP (n-C4:0ACP) + H+ + Malonyl-[acyl-carrier protein] → 3-Oxohexanoyl-[acyl-carrier protein] + acyl carrier protein + CO2 | cytosol | 2.3.1.41 | (ERR2221113.contigs.RAST.CDS.2902 and ERR2221113.contigs.RAST.CDS.2906) or ERR2221113.contigs.RAST.CDS.4156 | -
3OAR60: 3-oxoacyl-[acyl-carrier-protein] reductase (n-C6:0) | 3-Oxohexanoyl-[acyl-carrier protein] + H+ + NADPH ⇌ (R)-3-Hydroxyhexanoyl-[acyl-carrier protein] + NADP+ | cytosol | 1.1.1.100 | ERR2221113.contigs.RAST.CDS.2904 | -
3HAD60: 3-hydroxyacyl-[acyl-carrier-protein] dehydratase (n-C6:0) | (R)-3-Hydroxyhexanoyl-[acyl-carrier protein] → H2O + trans-Hex-2-enoyl-[acyl-carrier protein] | cytosol | 4.2.1.59 | - | -
EAR60x: enoyl-[acyl-carrier-protein] reductase (NADH) (n-C6:0) | H+ + NADH + trans-Hex-2-enoyl-[acyl-carrier protein] → Hexanoyl-ACP (n-C6:0ACP) + NAD+ | cytosol | 1.3.1.9 | ERR2221113.contigs.RAST.CDS.2466 | -
3OAS80: 3-oxoacyl-[acyl-carrier-protein] synthase (n-C8:0) | H+ + Hexanoyl-ACP (n-C6:0ACP) + Malonyl-[acyl-carrier protein] → 3-Oxooctanoyl-[acyl-carrier protein] + acyl carrier protein + CO2 | cytosol | 2.3.1.41 | (ERR2221113.contigs.RAST.CDS.2902 and ERR2221113.contigs.RAST.CDS.2906) or ERR2221113.contigs.RAST.CDS.4156 | -
3OAR80: 3-oxoacyl-[acyl-carrier-protein] reductase (n-C8:0) | 3-Oxooctanoyl-[acyl-carrier protein] + H+ + NADPH ⇌ (R)-3-Hydroxyoctanoyl-[acyl-carrier protein] + NADP+ | cytosol | 1.1.1.100 | ERR2221113.contigs.RAST.CDS.2904 | -
3HAD80: 3-hydroxyacyl-[acyl-carrier-protein] dehydratase (n-C8:0) | (R)-3-Hydroxyoctanoyl-[acyl-carrier protein] → H2O + trans-Oct-2-enoyl-[acyl-carrier protein] | cytosol | 4.2.1.59 | - | -
EAR80x: enoyl-[acyl-carrier-protein] reductase (NADH) (n-C8:0) | H+ + NADH + trans-Oct-2-enoyl-[acyl-carrier protein] → NAD+ + Octanoyl-ACP (n-C8:0ACP) | cytosol | 1.3.1.9 | ERR2221113.contigs.RAST.CDS.2466 | -
3OAS6M7: 6-methyl-heptanoyl-ACPmalonyl-[acyl-carrier-protein] C-acyltransferase (decarboxylating) | 6-methyl-heptanoyl-ACP + H+ + Malonyl-[acyl-carrier protein] → 8-methyl-3-oxo-nonanoyl-ACP + acyl carrier protein + CO2 | cytosol | 2.3.1.41 | ERR2221113.contigs.RAST.CDS.2902 and ERR2221113.contigs.RAST.CDS.2906 | -
3OAR8M9: 8-methyl-3-oxo-nonanoyl-ACPNADP+ oxidoreductase | 8-methyl-3-oxo-nonanoyl-ACP + H+ + NADPH ⇌ 8-methyl-3-hydroxy-nonanoyl-ACP + NADP+ | cytosol | 1.1.1.100 | ERR2221113.contigs.RAST.CDS.2904 | -
3OAS8M9: 8-methyl-nonanoyl-ACPmalonyl-[acyl-carrier-protein] C-acyltransferase (decarboxylating) | 8-methyl-nonanoyl-ACP + H+ + Malonyl-[acyl-carrier protein] → 10-methyl-3-oxo-undecanoyl-ACP + acyl carrier protein + CO2 | cytosol | 2.3.1.41 | ERR2221113.contigs.RAST.CDS.2906 and ERR2221113.contigs.RAST.CDS.2902 | -
3OAR10M11: 10-methyl-3-oxo-undecanoyl-ACPNADP+ oxidoreductase | 10-methyl-3-oxo-undecanoyl-ACP + H+ + NADPH ⇌ 10-methyl-3-hydroxy-undecanoyl-ACP + NADP+ | cytosol | 1.1.1.100 | ERR2221113.contigs.RAST.CDS.2904 | -
KAS14: beta-ketoacyl-ACP synthase | Acetyl-ACP + H+ + Malonyl-[acyl-carrier protein] → acyl carrier protein + Acetoacetyl-ACP + CO2 | cytosol | 2.3.1.41 | (ERR2221113.contigs.RAST.CDS.2902 and ERR2221113.contigs.RAST.CDS.2906) or ERR2221113.contigs.RAST.CDS.4156 | -
3OAR40: 3-oxoacyl-[acyl-carrier-protein] reductase (n-C4:0) | Acetoacetyl-ACP + H+ + NADPH ⇌ (3R)-3-Hydroxyacyl-[acyl-carrier protein] + NADP+ | cytosol | 1.1.1.100 | ERR2221113.contigs.RAST.CDS.2904 | -
3HAD40: 3-hydroxyacyl-[acyl-carrier-protein] dehydratase (n-C4:0) | (3R)-3-Hydroxyacyl-[acyl-carrier protein] → But-2-enoyl-[acyl-carrier protein] + H2O | cytosol | 4.2.1.59 | - | -
EAR40x: enoyl-[acyl-carrier-protein] reductase (NADH) (n-C4:0) | But-2-enoyl-[acyl-carrier protein] + H+ + NADH → Butyryl-ACP (n-C4:0ACP) + NAD+ | cytosol | 1.3.1.9 | ERR2221113.contigs.RAST.CDS.2466 | -
EAR12M13x: 12-methyl-trans-tridec-2-enoyl-ACPNAD+ oxidoreductase (A-specific) | 12-methyl-trans-tridec-2-enoyl-ACP + H+ + NADH → 12-methyl-tridecanoyl-ACP + NAD+ | cytosol | 1.3.1.9 | ERR2221113.contigs.RAST.CDS.2466 | -
EAR14M15x: 14-methyl-trans-pentadec-2-enoyl-ACPNAD+ oxidoreductase (A-specific) | 14-methyl-trans-pentadec-2-enoyl-ACP + H+ + NADH → 14-methyl-pentadecanoyl-ACP + NAD+ | cytosol | 1.3.1.9 | ERR2221113.contigs.RAST.CDS.2466 | -
EAR4M5x: 4-methyl-trans-pent-2-enoyl-ACPNAD+ oxidoreductase (A-specific) | 4-methyl-trans-pent-2-enoyl-ACP + H+ + NADH → 4-methyl-pentanoyl-ACP + NAD+ | cytosol | 1.3.1.9 | ERR2221113.contigs.RAST.CDS.2466 | -
EAR6M7x: 6-methyl-trans-hept-2-enoyl-ACPNAD+ oxidoreductase (A-specific) | 6-methyl-trans-hept-2-enoyl-ACP + H+ + NADH → 6-methyl-heptanoyl-ACP + NAD+ | cytosol | 1.3.1.9 | ERR2221113.contigs.RAST.CDS.2466 | -
EAR8M9x: 8-methyl-trans-non-2-enoyl-ACPNAD+ oxidoreductase (A-specific) | 8-methyl-trans-non-2-enoyl-ACP + H+ + NADH → 8-methyl-nonanoyl-ACP + NAD+ | cytosol | 1.3.1.9 | ERR2221113.contigs.RAST.CDS.2466 | -
ECOAH12: 3-hydroxyacyl-CoA dehydratase (3-hydroxyisobutyryl-CoA) | 2-Methylprop-2-enoyl-CoA + H2O → (S)-3-Hydroxyisobutyryl-CoA | cytosol | 4.2.1.17 | ERR2221113.contigs.RAST.CDS.4173 or ERR2221113.contigs.RAST.CDS.429 | -
ECOAH9: 2-Methylprop-2-enoyl-CoA (2-Methylbut-2-enoyl-CoA) | 2-methylcrotonoyl-CoA(4-) + H2O ⇌ (2S,3S)-3-hydroxy-2-methylbutanoyl-CoA(4-) | cytosol | 4.2.1.17 | ERR2221113.contigs.RAST.CDS.4173 or ERR2221113.contigs.RAST.CDS.429 | -
HACD9: 3-hydroxyacyl-CoA dehydrogenase (2-Methylacetoacetyl-CoA) | (2S,3S)-3-hydroxy-2-methylbutanoyl-CoA(4-) + NAD+ ⇌ 2-methylacetoacetyl-CoA(4-) + H+ + NADH | cytosol | 1.1.1.35 | unknown gene and (ERR2221113.contigs.RAST.CDS.429 or ERR2221113.contigs.RAST.CDS.4173) | -
FACOAL140i: Fatty-Acid- Coenzyme A Ligase (Tetradecanoate) | ATP + CoA + tetradecanoate (n-C14:0) → AMP + Diphosphate + Tetradecanoyl-CoA (n-C14:0CoA) | cytosol | 6.2.1.3 | ERR2221113.contigs.RAST.CDS.100 | -
FACOAL160i: C160 Fatty Acid Activation | ATP + CoA + Hexadecanoate (n-C16:0) → AMP + Palmitoyl-CoA (n-C16:0CoA) + Diphosphate | cytosol | 6.2.1.3 | ERR2221113.contigs.RAST.CDS.100 | -
FACOAL161: Fatty-Acid- Coenzyme A Ligase (Hexadecenoate) | ATP + CoA + Hexadecenoate (n-C16:1) ⇌ AMP + Hexadecenoyl-CoA (n-C16:1CoA) + Diphosphate | cytosol | - | ERR2221113.contigs.RAST.CDS.100 | -
FACOAL180i: C180 Fatty Acid Activation | ATP + CoA + octadecanoate (n-C18:0) → AMP + Diphosphate + Stearoyl-CoA (n-C18:0CoA) | cytosol | 6.2.1.3 | ERR2221113.contigs.RAST.CDS.100 | -
FACOAL181i: C181 Fatty Acid Activation | ATP + CoA + octadecenoate (n-C18:1) → AMP + Octadecenoyl-CoA (n-C18:1CoA) + Diphosphate | cytosol | 6.2.1.3 | ERR2221113.contigs.RAST.CDS.100 | -
FACOALAI15: fatty-acid--CoA ligase (ANTEISO15) | ATP + CoA + Fatty acid (Anteiso-C15:0) ⇌ fa4coa,Anteiso-C15:0 CoA Anteisopentadecanoyl-CoA + AMP + Diphosphate | cytosol | 6.2.1.3 | ERR2221113.contigs.RAST.CDS.100 | -
FACOALAI17: fatty-acid--CoA ligase (ANTEISO17) | ATP + CoA + Fatty acid (Anteiso-C17:0) ⇌ fa12coa,Anteiso-C17:0 CoA Anteisoheptadecanoyl-CoA + AMP + Diphosphate | cytosol | 6.2.1.3 | ERR2221113.contigs.RAST.CDS.100 | -
FACOALI14: fatty-acid--CoA ligase (ISO14) | ATP + CoA + Fatty acid (Iso-C14:0) ⇌ AMP + fa1coa,Iso-C14:0 CoA Isotetradecanoyl-CoA + Diphosphate | cytosol | 6.2.1.3 | ERR2221113.contigs.RAST.CDS.100 | -
FACOALI15: fatty-acid--CoA ligase (ISO15) | ATP + CoA + Fatty acid (Iso-C15:0) ⇌ AMP + fa3coa,Iso-C15:0 CoA Isopentadecanoyl-CoA + Diphosphate | cytosol | 6.2.1.3 | ERR2221113.contigs.RAST.CDS.100 | -
FACOALI16: fatty-acid--CoA ligase (ISO16) | ATP + CoA + Fatty acid (iso-C16:0) ⇌ AMP + fa6coa,Iso-C16:0 CoA Isohexadecanoyl-CoA + Diphosphate | cytosol | 6.2.1.3 | ERR2221113.contigs.RAST.CDS.100 | -
FACOALI17: fatty-acid--CoA ligase (ISO17) | ATP + CoA + Fatty acid (Iso-C17:0) ⇌ AMP + fa11coa, Iso-C17:0 CoA Isoheptadecanoyl-CoA + Diphosphate | cytosol | 6.2.1.3 | ERR2221113.contigs.RAST.CDS.100 | -
HACD1: 3-hydroxyacyl-CoA dehydrogenase (acetoacetyl-CoA) | Acetoacetyl-CoA + H+ + NADH ⇌ (S)-3-hydroxybutanoyl-CoA(4-) + NAD+ | cytosol | 1.1.1.35 | (ERR2221113.contigs.RAST.CDS.4173 or ERR2221113.contigs.RAST.CDS.429) and unknown gene | -
ECOAH1: 3-hydroxyacyl-CoA dehydratase (3-hydroxybutanoyl-CoA) | (S)-3-hydroxybutanoyl-CoA(4-) ⇌ crotonoyl-CoA(4-) + H2O | cytosol | 4.2.1.17 | ERR2221113.contigs.RAST.CDS.429 or ERR2221113.contigs.RAST.CDS.4173 | -
HACD2: 3-hydroxyacyl-CoA dehydrogenase (3-oxohexanoyl-CoA) | 3-Oxohexanoyl-CoA + H+ + NADH ⇌ (S)-3-Hydroxyhexanoyl-CoA + NAD+ | cytosol | 1.1.1.35 | (ERR2221113.contigs.RAST.CDS.4173 or ERR2221113.contigs.RAST.CDS.429) and unknown gene | -
HACD3: 3-hydroxyacyl-CoA dehydrogenase (3-oxooctanoyl-CoA) | 3-Oxooctanoyl-CoA + H+ + NADH ⇌ (S)-3-Hydroxyoctanoyl-CoA + NAD+ | cytosol | 1.1.1.35 | (ERR2221113.contigs.RAST.CDS.4173 or ERR2221113.contigs.RAST.CDS.429) and unknown gene | -
ECOAH3: 3-hydroxyacyl-CoA dehydratase (3-hydroxyoctanoyl-CoA) | (S)-3-Hydroxyoctanoyl-CoA ⇌ H2O + trans-Oct-2-enoyl-CoA | cytosol | 4.2.1.17 | ERR2221113.contigs.RAST.CDS.4173 or ERR2221113.contigs.RAST.CDS.429 | -
HACD4: 3-hydroxyacyl-CoA dehydrogenase (3-oxodecanoyl-CoA) | 3-Oxodecanoyl-CoA + H+ + NADH ⇌ (S)-3-Hydroxydecanoyl-CoA + NAD+ | cytosol | 1.1.1.35 | unknown gene and (ERR2221113.contigs.RAST.CDS.429 or ERR2221113.contigs.RAST.CDS.4173) | -
ECOAH4: 3-hydroxyacyl-CoA dehydratase (3-hydroxydecanoyl-CoA) | (S)-3-Hydroxydecanoyl-CoA ⇌ trans-Dec-2-enoyl-CoA + H2O | cytosol | 4.2.1.17 | ERR2221113.contigs.RAST.CDS.429 or ERR2221113.contigs.RAST.CDS.4173 | -
HACD5: 3-hydroxyacyl-CoA dehydrogenase (3-oxododecanoyl-CoA) | 3-Oxododecanoyl-CoA + H+ + NADH ⇌ (S)-3-Hydroxydodecanoyl-CoA + NAD+ | cytosol | 1.1.1.35 | unknown gene and (ERR2221113.contigs.RAST.CDS.429 or ERR2221113.contigs.RAST.CDS.4173) | -
ECOAH5: 3-hydroxyacyl-CoA dehydratase (3-hydroxydodecanoyl-CoA) | (S)-3-Hydroxydodecanoyl-CoA ⇌ trans-Dodec-2-enoyl-CoA + H2O | cytosol | 4.2.1.17 | ERR2221113.contigs.RAST.CDS.429 or ERR2221113.contigs.RAST.CDS.4173 | -
HACD6: 3-hydroxyacyl-CoA dehydrogenase (3-oxotetradecanoyl-CoA) | 3-Oxotetradecanoyl-CoA + H+ + NADH ⇌ (S)-3-Hydroxytetradecanoyl-CoA + NAD+ | cytosol | 1.1.1.35 | unknown gene and (ERR2221113.contigs.RAST.CDS.429 or ERR2221113.contigs.RAST.CDS.4173) | -
ECOAH6: 3-hydroxyacyl-CoA dehydratase (3-hydroxytetradecanoyl-CoA) | (S)-3-Hydroxytetradecanoyl-CoA ⇌ H2O + trans-Tetradec-2-enoyl-CoA | cytosol | 4.2.1.17 | ERR2221113.contigs.RAST.CDS.4173 or ERR2221113.contigs.RAST.CDS.429 | -
HACD7: 3-hydroxyacyl-CoA dehydrogenase (3-oxohexadecanoyl-CoA) | 3-oxopalmitoyl-CoA(4-) + H+ + NADH ⇌ (S)-3-Hydroxyhexadecanoyl-CoA + NAD+ | cytosol | 1.1.1.35 | (ERR2221113.contigs.RAST.CDS.429 or ERR2221113.contigs.RAST.CDS.4173) and unknown gene | -
ECOAH7: 3-hydroxyacyl-CoA dehydratase (3-hydroxyhexadecanoyl-CoA) | (S)-3-Hydroxyhexadecanoyl-CoA ⇌ H2O + trans-Hexadec-2-enoyl-CoA | cytosol | 4.2.1.17 | ERR2221113.contigs.RAST.CDS.429 or ERR2221113.contigs.RAST.CDS.4173 | -
HADPCOADH3: 3-hydroxyadipyl-CoA dehydrogenase (NADH) | (3S)-3-Hydroxyadipyl-CoA + NAD+ → H+ + NADH + 3-Oxoadipyl-CoA | cytosol | 1.1.1.35 | unknown gene and (ERR2221113.contigs.RAST.CDS.4173 or ERR2221113.contigs.RAST.CDS.429) | -

Genes: ERR2221113.contigs.RAST.CDS.2904, ERR2221113.contigs.RAST.CDS.2902, ERR2221113.contigs.RAST.CDS.2906, ERR2221113.contigs.RAST.CDS.4156, ERR2221113.contigs.RAST.CDS.2466, ERR2221113.contigs.RAST.CDS.429, ERR2221113.contigs.RAST.CDS.4173, ERR2221113.contigs.RAST.CDS.100